# Steroid degradation - Chitinophaga pendula
KEGG pathway chf00984
Organism: Chitinophaga pendula (Prokaryotes > Bacteria > Bacteroidota > Chitinophaga)
Genes are placed on KEGG's reference pathway by orthology. The organism may not use every step.
Only part of this genome's gene assignments is listed here.
Class: Metabolism > Xenobiotics biodegradation and metabolism

## Reactions
3-[(3aS,4S,5R,7aS)-5-Hydroxy-7a-methyl-1-oxooctahydro-1H-inden-4-yl]-3-oxopropanoyl-CoA => Acetyl-CoA + (3aS,4S,5R,7aS)-5-Hydroxy-7a-methyl-1-oxooctahydro-1H-indene-4-carboxyl-CoA. 3-[(3aS,4S,5R,7aS)-5-Hydroxy-7a-methyl-1-oxooctahydro-1H-inden-4-yl]-3-oxopropanoyl-CoA + CoA <=> (3aS,4S,5R,7aS)-5-Hydroxy-7a-methyl-1-oxooctahydro-1H-indene-4-carboxyl-CoA + Acetyl-CoA (R13479, EC 2.3.1.16). Catalysed by acetyl-CoA acyltransferase: KTO58_13455, KTO58_28220.
9-Carboxy-6-methyl-3,7-dioxononanoyl-CoA => Acetyl-CoA + 7-Carboxy-4-methyl-5-oxoheptanoyl-CoA. 9-Carboxy-6-methyl-3,7-dioxononanoyl-CoA + CoA <=> 7-Carboxy-4-methyl-5-oxoheptanoyl-CoA + Acetyl-CoA (R13483, EC 2.3.1.16). Catalysed by acetyl-CoA acyltransferase: KTO58_13455, KTO58_28220.
3,24-Dioxocholest-4-en-26-oyl-CoA => Propanoyl-CoA + 3-Oxochol-4-en-24-oyl-CoA. 3,24-Dioxocholest-4-en-26-oyl-CoA + CoA <=> 3-Oxochol-4-en-24-oyl-CoA + Propanoyl-CoA (R13467, EC 2.3.1.16). Catalysed by acetyl-CoA acyltransferase: KTO58_13455, KTO58_28220.
3,22-Dioxochol-4-en-24-oyl-CoA => Acetyl-CoA + 3-Oxopregnene-20-carboxyl-CoA. 3,22-Dioxochol-4-en-24-oyl-CoA + CoA <=> 3-Oxopregnene-20-carboxyl-CoA + Acetyl-CoA (R13471, EC 2.3.1.16). Catalysed by acetyl-CoA acyltransferase: KTO58_13455, KTO58_28220.
